Pathway: Collecting duct acid secretion - Bubalus kerabau (carabao)
KEGG pathway bke04966
Organism: Bubalus kerabau (carabao) (Eukaryotes > Animals > Mammals > Artiodactyla)
Genes are placed on KEGG's reference pathway by orthology. The organism may not use every step.
Only part of this genome's gene assignments is listed here.
Class: Organismal Systems > Excretory system

[Genes]
ATP4A (129630882): H+/K+-exchanging ATPase subunit alpha [K01542; EC 7.2.2.19]
ATP4B (129624216): H+/K+-exchanging ATPase subunit beta [K01543; EC 7.2.2.19]
ATP6V1A (129643531): V-type H+-transporting ATPase subunit A [K02145; EC 7.1.2.2]
ATP6V0D2 (129627110): V-type H+-transporting ATPase subunit d [K02146]
ATP6V0D1 (129630801): V-type H+-transporting ATPase subunit d [K02146]
ATP6V1B1 (129622882): V-type H+-transporting ATPase subunit B [K02147]
ATP6V1B2 (129650322): V-type H+-transporting ATPase subunit B [K02147]
ATP6V1C2 (129623458): V-type H+-transporting ATPase subunit C [K02148]
ATP6V1C1 (129626987): V-type H+-transporting ATPase subunit C [K02148]
129638923: V-type H+-transporting ATPase subunit C [K02148]
ATP6V1D (129621699): V-type H+-transporting ATPase subunit D [K02149]
129639148: V-type H+-transporting ATPase subunit D [K02149]
129619591: V-type H+-transporting ATPase subunit E [K02150]
ATP6V1E2 (129622390): V-type H+-transporting ATPase subunit E [K02150]
ATP6V1E1 (129643262): V-type H+-transporting ATPase subunit E [K02150]
ATP6V1F (129659478): V-type H+-transporting ATPase subunit F [K02151]
ATP6V1G2 (129645724): V-type H+-transporting ATPase subunit G [K02152]
ATP6V1G1 (129650689): V-type H+-transporting ATPase subunit G [K02152]
129651270: V-type H+-transporting ATPase subunit G [K02152]
ATP6V1G3 (129654105): V-type H+-transporting ATPase subunit G [K02152]
ATP6V0E1 (129632953): V-type H+-transporting ATPase subunit e [K02153]
129636779: V-type H+-transporting ATPase subunit e [K02153]
129659109: V-type H+-transporting ATPase subunit e [K02153]
ATP6V0E2 (129659654): V-type H+-transporting ATPase subunit e [K02153]
ATP6V0A2 (129629518): V-type H+-transporting ATPase subunit a [K02154]
ATP6V0A1 (129648971): V-type H+-transporting ATPase subunit a [K02154]
TCIRG1 (129652247): V-type H+-transporting ATPase subunit a [K02154]
ATP6V0A4 (129659557): V-type H+-transporting ATPase subunit a [K02154]
ATP6V0C (129637605): V-type H+-transporting ATPase 16kDa proteolipid subunit [K02155]
SLC4A1 (129651186): solute carrier family 4 (anion exchanger), member 1 [K06573]
CA2 (129627111): carbonic anhydrase 2 [K18245; EC 4.2.1.1]
